# RNA processing > organelle machinery > post-transcriptional gene expression regulation > mitochondrial transcript stability factor (MTSF1)

Organism: Arabidopsis thaliana
Source: MapMan bin assignment (PLAZA 5.0)

Genes assigned to this bin (1):
- AT1G06710 (Tetratricopeptide repeat (TPR)-like superfamily protein)

Identifier: 16.11.5.7
Parent bin: RNA processing > organelle machinery > post-transcriptional gene expression regulation
